Phenylalanine, tyrosine and tryptophan biosynthesis - Bradyrhizobium commune
KEGG pathway bcou00400
Organism: Bradyrhizobium commune (Prokaryotes > Bacteria > Alphaproteobacteria > Bradyrhizobium)
Derived from the reference map by orthology, which does not show that the pathway is active here.
Class: Metabolism > Amino acid metabolism

Shikimate pathway, phosphoenolpyruvate + erythrose-4P => chorismate (module M00022, complete in this genome)
Step 1: Phosphoenolpyruvate + D-Erythrose 4-phosphate => 2-Dehydro-3-deoxy-D-arabino-heptonate 7-phosphate. Phosphoenolpyruvate + D-Erythrose 4-phosphate + H2O <=> 2-Dehydro-3-deoxy-D-arabino-heptonate 7-phosphate + Orthophosphate (R01826, EC 2.5.1.54). Catalysed by 3-deoxy-7-phosphoheptulonate synthase: IC761_19375, IC761_22210.
Step 2: 2-Dehydro-3-deoxy-D-arabino-heptonate 7-phosphate => 3-Dehydroquinate. 2-Dehydro-3-deoxy-D-arabino-heptonate 7-phosphate <=> 3-Dehydroquinate + Orthophosphate (R03083, EC 4.2.3.4). Catalysed by 3-dehydroquinate synthase: IC761_03030.
Step 3: 3-Dehydroquinate <=> 3-Dehydroshikimate. 3-Dehydroquinate <=> 3-Dehydroshikimate + H2O (R03084, EC 4.2.1.10). Catalysed by 3-dehydroquinate dehydratase II: aroQ (IC761_33950), aroQ (IC761_19850).
Step 4: 3-Dehydroshikimate <=> Shikimate. Shikimate + NADP+ <=> 3-Dehydroshikimate + NADPH + H+ (R02413, EC 1.1.1.25). Catalysed by shikimate dehydrogenase: IC761_28410, IC761_31160.
Step 5: Shikimate => Shikimate 3-phosphate. ATP + Shikimate <=> ADP + Shikimate 3-phosphate (R02412, EC 2.7.1.71). Catalysed by shikimate kinase: IC761_03025.
Step 6: Shikimate 3-phosphate <=> 5-O-(1-Carboxyvinyl)-3-phosphoshikimate. Phosphoenolpyruvate + Shikimate 3-phosphate <=> Orthophosphate + 5-O-(1-Carboxyvinyl)-3-phosphoshikimate (R03460, EC 2.5.1.19). Catalysed by 3-phosphoshikimate 1-carboxyvinyltransferase: aroA (IC761_00470).
Step 7: 5-O-(1-Carboxyvinyl)-3-phosphoshikimate => Chorismate. 5-O-(1-Carboxyvinyl)-3-phosphoshikimate <=> Chorismate + Orthophosphate (R01714, EC 4.2.3.5). Catalysed by chorismate synthase: aroC (IC761_26095).

Tryptophan biosynthesis, chorismate => tryptophan (module M00023, complete in this genome)
Step 1: Chorismate => Anthranilate. Chorismate + Ammonia <=> Anthranilate + Pyruvate + H2O (R00985, EC 4.1.3.27). Catalysed by anthranilate synthase: IC761_26825. Alternatively: Chorismate + L-Glutamine <=> Anthranilate + Pyruvate + L-Glutamate (R00986, EC 4.1.3.27). Catalysed by anthranilate synthase: IC761_26825.
Step 2: Anthranilate <=> N-(5-Phospho-D-ribosyl)anthranilate. N-(5-Phospho-D-ribosyl)anthranilate + Diphosphate <=> Anthranilate + 5-Phospho-alpha-D-ribose 1-diphosphate (R01073, EC 2.4.2.18). Catalysed by anthranilate phosphoribosyltransferase: trpD (IC761_17015).
Step 3: N-(5-Phospho-D-ribosyl)anthranilate <=> 1-(2-Carboxyphenylamino)-1-deoxy-D-ribulose 5-phosphate (R03509, EC 5.3.1.24). Catalysed by phosphoribosylanthranilate isomerase: IC761_00440.
Step 4: 1-(2-Carboxyphenylamino)-1-deoxy-D-ribulose 5-phosphate <=> Indoleglycerol phosphate. 1-(2-Carboxyphenylamino)-1-deoxy-D-ribulose 5-phosphate <=> Indoleglycerol phosphate + CO2 + H2O (R03508, EC 4.1.1.48). Catalysed by indole-3-glycerol phosphate synthase: trpC (IC761_17010).
Step 5: Indoleglycerol phosphate <=> L-Tryptophan. L-Serine + Indoleglycerol phosphate <=> L-Tryptophan + D-Glyceraldehyde 3-phosphate + H2O (R02722, EC 4.2.1.20). Catalysed by tryptophan synthase alpha chain: IC761_00425; tryptophan synthase beta chain: trpB (IC761_00435).

Further reactions
  Prephenate => Phenylpyruvate. Prephenate <=> Phenylpyruvate + H2O + CO2 (R01373, EC 4.2.1.51, 4.2.1.91). Catalysed by cyclohexadienyl dehydratase: IC761_18040; prephenate dehydratase: IC761_05095.
  Phenylpyruvate <=> L-Phenylalanine. L-Phenylalanine + 2-Oxoglutarate <=> Phenylpyruvate + L-Glutamate (R00694, EC 2.6.1.1, 2.6.1.9). Catalysed by aspartate aminotransferase: IC761_30360, IC761_31190; histidinol-phosphate aminotransferase: IC761_32950.
  Prephenate <=> 3-(4-Hydroxyphenyl)pyruvate. Prephenate + NAD+ <=> 3-(4-Hydroxyphenyl)pyruvate + CO2 + NADH + H+ (R01728, EC 1.3.1.12). Catalysed by cyclohexadieny/prephenate dehydrogenase: IC761_32955.
  3-(4-Hydroxyphenyl)pyruvate <=> L-Tyrosine. L-Tyrosine + 2-Oxoglutarate <=> 3-(4-Hydroxyphenyl)pyruvate + L-Glutamate (R00734, EC 2.6.1.1, 2.6.1.9). Catalysed by aspartate aminotransferase: IC761_30360, IC761_31190; histidinol-phosphate aminotransferase: IC761_32950.
  L-Arogenate => L-Tyrosine. L-Arogenate + NAD+ <=> L-Tyrosine + CO2 + NADH + H+ (R00732, EC 1.3.1.43). Catalysed by cyclohexadieny/prephenate dehydrogenase: IC761_32955.
  L-Arogenate => L-Phenylalanine. L-Arogenate <=> L-Phenylalanine + H2O + CO2 (R00691, EC 4.2.1.51, 4.2.1.91). Catalysed by cyclohexadienyl dehydratase: IC761_18040; prephenate dehydratase: IC761_05095.
  3-Dehydroshikimate => 3,4-Dihydroxybenzoate. 3-Dehydroshikimate <=> 3,4-Dihydroxybenzoate + H2O (R01627, EC 4.2.1.118). Catalysed by 3-dehydroshikimate dehydratase: IC761_34755.
  Shikimate <=> 3-Dehydroshikimate. Shikimate + NAD+ <=> 3-Dehydroshikimate + NADH + H+ (R06847, EC 1.1.1.24). Catalysed by quinate/shikimate dehydrogenase (NAD+): IC761_34720.
  Indoleglycerol phosphate <=> Indole. Indoleglycerol phosphate <=> Indole + D-Glyceraldehyde 3-phosphate (R02340, EC 4.2.1.20). Catalysed by tryptophan synthase alpha chain: IC761_00425; tryptophan synthase beta chain: trpB.
  Indole => L-Tryptophan. L-Serine + Indole <=> L-Tryptophan + H2O (R00674, EC 4.2.1.20). Catalysed by tryptophan synthase alpha chain: IC761_00425; tryptophan synthase beta chain: trpB.
  Quinate <=> 3-Dehydroquinate. Quinate + NAD+ <=> 3-Dehydroquinate + NADH + H+ (R01872, EC 1.1.1.24). Catalysed by quinate/shikimate dehydrogenase (NAD+): IC761_34720.

Modules complete in this genome
  Shikimate pathway, phosphoenolpyruvate + erythrose-4P => chorismate (M00022)
  Tryptophan biosynthesis, chorismate => tryptophan (M00023)
